Tyrosine, Tryptophan, and Phenylalanine Metabolism in Prevotellamassilia timonensis Marseille P2831
Subsystem of EMBL GEMs Prevotellamassilia timonensis Marseille P2831, a genome-scale metabolic model of Prevotellamassilia timonensis Marseille P2831. It holds 19 reactions and 20 genes.
The model file names no subsystems; reactions are grouped by the subsystem or pathway that their identifiers have in BiGG, VMH, KEGG or MetaCyc, so a group may be only a fragment of its pathway.

- D-Erythrose 4-phosphate + H2O + Phosphoenolpyruvate => 2-Dehydro-3-deoxy-D-arabino-heptonate 7-phosphate + Phosphate in the cytosol. 3-deoxy-D-arabino-heptulosonate 7-phosphate synthetase (EC 2.5.1.54), encoded by BQ5453_RS04035 [WP_071122252_1].
- 2-Dehydro-3-deoxy-D-arabino-heptonate 7-phosphate => 3-Dehydroquinate + Phosphate in the cytosol. 3-dehydroquinate synthase (EC 4.2.3.4), encoded by aroB [WP_071122837_1].
- 3-Dehydroquinate => 3-Dehydroshikimate + H2O in the cytosol. 3-dehydroquinate dehydratase, irreversible (EC 4.2.1.10), encoded by aroQ [WP_071121803_1].
- 3-Dehydroshikimate + H+ + NADPH <=> NADP+ + Shikimate in the cytosol. Shikimate dehydrogenase (EC 1.1.1.282), encoded by BQ5453_RS13250 [WP_071123542_1].
- ATP + Shikimate => ADP + H+ + Shikimate 5-phosphate in the cytosol. Shikimate kinase (EC 2.7.1.71), encoded by BQ5453_RS08560 [WP_071122873_1].
- Phosphoenolpyruvate + Shikimate 5-phosphate <=> 5-O-(1-Carboxyvinyl)-3-phosphoshikimate + Phosphate in the cytosol. 3-phosphoshikimate 1-carboxyvinyltransferase (EC 2.5.1.19), encoded by BQ5453_RS05240 [WP_071122404_1].
- 5-O-(1-Carboxyvinyl)-3-phosphoshikimate => Chorismate + Phosphate in the cytosol. Chorismate synthase (EC 4.2.3.5), encoded by aroC [WP_071122194_1].
- Chorismate + L-Glutamine => Anthranilate + L-Glutamate + H+ + Pyruvate in the cytosol. Anthranilate synthase (EC 4.1.3.27), encoded by WP_071122018.1 or BQ5453_RS13270 [WP_071123546_1] or trpD [WP_071123548_1] or (BQ5453_RS13270 [WP_071123546_1] and BQ5453_RS13275 [WP_071123547_1]).
- Anthranilate + 5-Phospho-alpha-D-ribose 1-diphosphate => Diphosphate + N-(5-Phospho-D-ribosyl)anthranilate in the cytosol. Anthranilate phosphoribosyltransferase (EC 2.4.2.18), encoded by BQ5453_RS13270 [WP_071123546_1] or trpD [WP_071123548_1].
- N-(5-Phospho-D-ribosyl)anthranilate => 1-(2-Carboxyphenylamino)-1-deoxy-D-ribulose 5-phosphate in the cytosol. Phosphoribosylanthranilate isomerase (irreversible) (EC 5.3.1.24), encoded by WP_071123550.1.
- 1-(2-Carboxyphenylamino)-1-deoxy-D-ribulose 5-phosphate + H+ => C'-(3-Indolyl)-glycerol 3-phosphate + CO2 + H2O in the cytosol. Indole-3-glycerol-phosphate synthase (EC 4.1.1.48), encoded by trpC [WP_071123549_1].
- C'-(3-Indolyl)-glycerol 3-phosphate + L-Serine => Glyceraldehyde 3-phosphate + H2O + L-Tryptophan in the cytosol. Tryptophan synthase (indoleglycerol phosphate) (EC 4.2.1.20), encoded by trpA [WP_071123551_1] or (trpB [WP_071123545_1] and trpA [WP_071123551_1]).
- C'-(3-Indolyl)-glycerol 3-phosphate => Glyceraldehyde 3-phosphate + Indole in the cytosol. Tryptophan synthase (indoleglycerol phosphate) (EC 4.2.1.20), encoded by trpA [WP_071123551_1].
- Indole + L-Serine => H2O + L-Tryptophan in the cytosol. Tryptophan synthase (indole) (EC 4.2.1.20), encoded by trpB [WP_071123545_1].
- 2-Oxoglutarate + L-Phenylalanine <=> L-Glutamate + Phenylpyruvate in the cytosol. Phenylalanine transaminase (EC 2.6.1.9), encoded by BQ5453_RS04030 [WP_071122251_1] or BQ5453_RS09910 [WP_071123098_1] or WP_083361059.1.
- 2-Oxoglutarate + L-Tyrosine <=> 3-(4-Hydroxyphenyl)pyruvate + L-Glutamate in the cytosol. Tyrosine transaminase (EC 2.6.1.1, 2.6.1.5, 2.6.1.57), encoded by BQ5453_RS04030 [WP_071122251_1] or BQ5453_RS09910 [WP_071123098_1] or WP_083361059.1.
- Chorismate => Prephenate in the cytosol. Chorismate mutase (EC 5.4.99.5), encoded by BQ5453_RS04025 [WP_022102828_1] or BQ5453_RS04035 [WP_071122252_1] or BQ5453_RS04040 [WP_071122253_1].
- NAD+ + Prephenate => 3-(4-Hydroxyphenyl)pyruvate + CO2 + NADH in the cytosol. Prephenate dehydrogenase (EC 1.3.1.12), encoded by BQ5453_RS04040 [WP_071122253_1].
- H+ + Prephenate => CO2 + H2O + Phenylpyruvate in the cytosol. Prephenate dehydratase (EC 4.2.1.91), encoded by BQ5453_RS04025 [WP_022102828_1].

Genes: BQ5453_RS13270, trpD, WP_071122018.1, BQ5453_RS13275, BQ5453_RS04025, BQ5453_RS04035, BQ5453_RS04040, aroC, aroB, aroQ, trpC, BQ5453_RS04030, BQ5453_RS09910, WP_083361059.1, WP_071123550.1, BQ5453_RS05240, BQ5453_RS13250, BQ5453_RS08560, trpA, trpB